Lysinibacillus louembei Ll15

Carbohydrate-active enzymes of this genome, by CAZy family (locus or protein name [GenBank protein]).
Taxonomy ID: 1470088
Lineage: cellular organisms; Bacteria; Bacillati; Bacillota; Bacilli; Caryophanales; Bacillaceae; Lysinibacillus
Glycoside Hydrolases (GH) in 11 proteins; GlycosylTransferases (GT) in 22 proteins; Carbohydrate Esterases (CE) in 8 proteins; Auxiliary Activitys (AA) in 1 proteins; Carbohydrate-Binding Modules (CBM) in 11 proteins

GH3 (1): R6U77_08935 (NagZ) [WPK13767.1]
GH13 (1): R6U77_01300 [WPK12355.1]
GH18 (1): R6U77_17440 [WPK11653.1]
GH23 (1): R6U77_01185 [WPK12333.1]
GH32 (1): R6U77_08970 [WPK13774.1]
GH73 (1): R6U77_01760 [WPK12444.1]
GH73+CBM50 (1): R6U77_18020 [WPK11764.1]
GH126 (1): R6U77_02695 [WPK12625.1]
GH170 (1): R6U77_13400 [WPK10876.1]
GHnc (1): R6U77_14045 [WPK11001.1]
GT2 (7): R6U77_17450 [WPK11655.1]; R6U77_10505 (fragment) [WPK10363.1]; R6U77_01865 [WPK12465.1]; R6U77_01900 [WPK12472.1]; R6U77_01870 [WPK12466.1]; R6U77_02680 [WPK12622.1]; R6U77_02655 [WPK12617.1]
GT2+GT2 (2): R6U77_01940 [WPK12480.1]; R6U77_01935 [WPK12479.1]
GT4 (2): R6U77_01720 [WPK12436.1]; R6U77_17695 (BshA) [WPK11702.1]
GT26 (1): R6U77_01975 [WPK12487.1]
GT28 (2): R6U77_15060 [WPK11196.1]; R6U77_08435 [WPK13673.1]
GT51 (4): R6U77_02390 [WPK12568.1]; R6U77_11065 [WPK10467.1]; R6U77_13410 [WPK10878.1]; R6U77_11880 [WPK10582.1]
GT119 (3): R6U77_19690 [WPK12086.1]; R6U77_19475 (FtsW) [WPK12044.1]; R6U77_07630 [WPK13539.1]
GTnc (1): R6U77_02835 [WPK12652.1]
CE4 (7): R6U77_09550 [WPK13868.1]; R6U77_02660 [WPK12618.1]; R6U77_08425 [WPK13671.1]; R6U77_17455 [WPK11656.1]; R6U77_09030 [WPK13786.1]; R6U77_03080 [WPK12700.1]; R6U77_18010 [WPK14021.1]
CE9 (1): R6U77_13245 (NagA) [WPK10845.1]
AA10+CBM5+CBM5+CBM5 (1): R6U77_07460 [WPK13507.1]
CBM50 (6): R6U77_17920 [WPK11745.1]; R6U77_11955 [WPK13989.1]; R6U77_05050 [WPK13055.1]; R6U77_13115 [WPK10821.1]; R6U77_10510 [WPK10364.1]; R6U77_00655 [WPK12229.1]
CBM50+CBM50 (1): R6U77_01700 [WPK12432.1]
CBM50+CBM50+GH18 (1): R6U77_07920 [WPK13962.1]
CBMnc (1): R6U77_18320 [WPK11824.1]